A KEGG organism pathway
Organism: Pantoea stewartii subsp. stewartii (Prokaryotes > Bacteria > Enterobacteria > Pantoea)
Projected from a reference pathway through KEGG orthologs, so not all of it need apply to this organism.

## Genes
* DSJ_00895: peptidylprolyl isomerase A [K03767; EC 5.2.1.8]

This pathway is Viral life cycle - HIV-1 - Pantoea stewartii subsp. stewartii.
KEGG pathway pstw03250
Class: Genetic Information Processing > Information processing in viruses
